FAD biosynthesis in Brevibacterium picturae

Class: Cofactor biosynthesis. Proteins placed by automatic annotation (unreviewed entries).

Sub-pathway: FAD from FMN
Step 1 of 1: FAD synthase (EC 2.7.7.2); riboflavin kinase (EC 2.7.1.26). Genes: SAMN04489751_3341 (A0A1H1WHJ4)
  FMN + ATP + H(+) = FAD + diphosphate [RHEA:17237]
  riboflavin + ATP = FMN + ADP + H(+) [RHEA:14357]
